# Quorum sensing - Planococcus daihaiensis
KEGG pathway pdai02024
Organism: Planococcus daihaiensis (Prokaryotes > Bacteria > Bacilli > Planococcus)
Genes are placed on KEGG's reference pathway by orthology. The organism may not use every step.
Only part of this genome's gene assignments is listed here.
Class: Cellular Processes > Cellular community - prokaryotes

Genes:
  secG (DHX103_13515): preprotein translocase subunit SecG [K03075]
